AGORA2 Exiguobacterium undae ERR2221363: Lysine metabolism
Organism: Exiguobacterium undae ERR2221363
6 reactions and 5 genes.

1. Acetyl-L,L-diaminopimelate aminotransferase (ACEDIPIT), EC 2.6.1.-
   2-Oxoglutarate + N6-Acetyl-LL-2,6-diaminoheptanedioate ⇌ N Acetyl L 2 amino 6 oxopimelate + L-glutamate  (cytosol)
   Genes: ERR2221363.contigs.RAST.CDS.2572
   MetaNetX MNXR36038

2. N-acetyl-L,L-diaminopimelate deacetylase irreversible (DAPDAi)
   Water + N6-Acetyl-LL-2,6-diaminoheptanedioate → LL-2,6-Diaminoheptanedioate + Acetate  (cytosol)
   Genes: ERR2221363.contigs.RAST.CDS.2846

3. diaminopimelate epimerase (DAPE), EC 5.1.1.7
   LL-2,6-Diaminoheptanedioate ⇌ meso-2,6-Diaminoheptanedioate  (cytosol)
   Genes: ERR2221363.contigs.RAST.CDS.2406
   MetaNetX MNXR1432

4. diaminopimelate decarboxylase (DAPDC), EC 4.1.1.20
   meso-2,6-Diaminoheptanedioate + proton → Carbon dioxide + L-lysine  (cytosol)
   Genes: ERR2221363.contigs.RAST.CDS.2405
   MetaNetX MNXR1430

5. lysine decarboxylase (LYSDC), EC 4.1.1.18
   proton + L-lysine → 1,5-Diaminopentane + Carbon dioxide  (cytosol)
   Genes: ERR2221363.contigs.RAST.CDS.2859
   MetaNetX MNXR3346

6. L-2-Amino-6-oxopimelate conversion to 2,3,4,5-Tetrahydrodipicolinate (spontaneous) (L2A6ODs)
   L-2-Amino-6-oxopimelate → Water + proton + 2,3,4,5-Tetrahydrodipicolinate  (cytosol)
   MetaNetX MNXR15641